Organism: Rattus norvegicus (translated from human by orthology)

Regulation collected from pathway and interaction resources:
1. Phosphorylation at Ser359 by Cdk2 [HPRD, PhosphoSite, phosphoELM]

Target: ENSRNOP00000009173
Identifier: ENSRNOP00000009173